One subsystem of EMBL GEMs Marinobacter persicus IBRC M 10445, a genome-scale metabolic model of Marinobacter persicus IBRC M 10445: 13 reactions and 17 genes.
The model file names no subsystems; reactions are grouped by the subsystem or pathway that their identifiers have in BiGG, VMH, KEGG or MetaCyc, so a group may be only a fragment of its pathway.

- Coenzyme A + S Succinyldihydrolipoamide -> Succinyl-CoA + Dihydrolipoamide in the cytosol. Oxoglutarate dehydrogenase (dihydrolipoamide S-succinyltransferase) (EC 2.3.1.61), encoded by WP_091705627.1.
- ATP + Coenzyme A + Succinate <-> ADP + Phosphate + Succinyl-CoA in the cytosol. Succinyl-CoA synthetase (ADP-forming) (EC 6.2.1.5), encoded by WP_091705622.1 and WP_091705623.1.
- Fumarate + H2O <-> L-Malate in the cytosol. Fumarase (EC 4.2.1.2), encoded by WP_091701507.1 or WP_091702137.1.
- L-Malate + Nicotinamide adenine dinucleotide <-> H+ + Nicotinamide adenine dinucleotide - reduced + Oxaloacetate in the cytosol. Malate dehydrogenase (EC 1.1.1.37), encoded by WP_091704098.1.
- Acetyl-CoA + H2O + Oxaloacetate -> Citrate + Coenzyme A + H+ in the cytosol. Citrate synthase (EC 2.3.3.3), encoded by WP_091705638.1.
- Citrate <-> Isocitrate in the cytosol. Aconitase (EC 4.2.1.3), encoded by WP_091703787.1 or WP_091706410.1.
- Cis-Aconitate + H2O <-> Isocitrate in the cytosol. Aconitase (half-reaction B, Isocitrate hydro-lyase) (EC 4.2.1.3), encoded by WP_091703787.1 or WP_091706410.1.
- Isocitrate + Nicotinamide adenine dinucleotide phosphate <-> 2-Oxoglutarate + CO2 + Nicotinamide adenine dinucleotide phosphate - reduced in the cytosol. Isocitrate dehydrogenase (NADP) (EC 1.1.1.42), encoded by WP_091704770.1.
- 2-Oxoglutarate + Coenzyme A + Nicotinamide adenine dinucleotide -> CO2 + Nicotinamide adenine dinucleotide - reduced + Succinyl-CoA in the cytosol. 2-Oxogluterate dehydrogenase (EC 2.3.1.61), encoded by WP_091705625.1 and WP_091705627.1 and WP_091705629.1.
- Citrate <-> Cis-Aconitate + H2O in the cytosol. Aconitase (half-reaction A, Citrate hydro-lyase) (EC 4.2.1.3), encoded by WP_091703787.1 or WP_091706410.1.
- L-Malate + Ubiquinone-8 -> Oxaloacetate + Ubiquinol-8 in the cytosol. Malate dehydrogenase (ubiquinone 8 as acceptor), encoded by WP_091701523.1.
- L-Malate + Menaquinone 8 -> Menaquinol 8 + Oxaloacetate in the cytosol. Malate dehydrogenase (menaquinone 8 as acceptor), encoded by WP_091701523.1.
- Flavin adenine dinucleotide reduced + Fumarate -> Flavin adenine dinucleotide oxidized + Succinate in the cytosol. Succinate dehydrogenase (EC 1.3.5.1), encoded by WP_091705631.1 and WP_091705633.1 and WP_091705635.1 and WP_091705636.1.

Subsystem: Citric Acid Cycle